Photosynthesis > photophosphorylation > photosystem II > assembly > assembly factor (HCF106)
Tripterygium wilfordii, MapMan bin assignment (PLAZA 5.0)

Identifier: 1.1.1.3.4
Parent bin: Photosynthesis > photophosphorylation > photosystem II > assembly

Genes assigned to this bin (2):
- TWI23G0148
- TWI39G0402
